AGORA2 Planococcus massiliensis DSM 28915: Vitamin B2 metabolism
Organism: Planococcus massiliensis DSM 28915
11 reactions and 13 genes.
Reactions are grouped by the subsystem they have in other AGORA2 strains.

1. 3,4-Dihydroxy-2-butanone-4-phosphate synthase (DB4PS), EC 4.1.99.12
   D-ribulose 5-phosphate(2-) => 3,4-dihydroxy-2-butanone 4-phosphate + Formate + proton  (cytoplasm)
   Genes: BN1080_RS02850
   MetaNetX MNXR26412

2. riboflavin synthase (RBFSa), EC 2.5.1.9
   4-(1-D-Ribitylamino)-5-aminouracil + 3,4-dihydroxy-2-butanone 4-phosphate => 6,7-Dimethyl-8-(1-D-ribityl)lumazine + 2 Water + hydrogenphosphate  (cytoplasm)
   Genes: BN1080_RS02855
   MetaNetX MNXR82301

3. riboflavin synthase (RBFSb), EC 2.5.1.9
   2 6,7-Dimethyl-8-(1-D-ribityl)lumazine => 4-(1-D-Ribitylamino)-5-aminouracil + Riboflavin  (cytoplasm)
   Genes: BN1080_RS02845
   MetaNetX MNXR84099

4. Riboflavin Kinase (RBFK), EC 2.7.1.26
   ATP + Riboflavin => ADP + FMN + proton  (cytoplasm)
   Genes: BN1080_RS06875
   KEGG R00549; MetaNetX MNXR103429

5. FMN Adenylyltransferase (FMNAT), EC 2.7.7.2
   ATP + FMN + proton => Flavin adenine dinucleotide oxidized + Diphosphate  (cytoplasm)
   Genes: BN1080_RS06875
   Rhea 17240; KEGG R00161; MetaNetX MNXR95501

6. FMN reductase (FMNRx2), EC 1.5.1.29
   FMN + proton + Nicotinamide adenine dinucleotide phosphate - reduced => Reduced FMN + Nicotinamide adenine dinucleotide phosphate  (cytoplasm)
   Genes: BN1080_RS14955 or BN1080_RS03145
   MetaNetX MNXR68997

7. GTP cyclohydrolase II (GTPCII), EC 3.5.4.25
   GTP + 3 Water => 2,5-Diamino-6-hydroxy-4-(5-phosphoribosylamino)-pyrimidine + Formate + 2 proton + Diphosphate  (cytoplasm)
   Genes: BN1080_RS02850 or BN1080_RS15730
   MetaNetX MNXR2835

8. diaminohydroxyphosphoribosylaminopyrimidine deaminase (DHPPDA), EC 3.5.4.26
   2,5-Diamino-6-hydroxy-4-(5-phosphoribosylamino)-pyrimidine + Water + proton => 5-Amino-6-(5-phosphoribosylamino)uracil + Ammonium  (cytoplasm)
   Genes: BN1080_RS15735
   MetaNetX MNXR82287

9. 5-amino-6-(5-phosphoribosylamino)uracil reductase (APRAUR), EC 1.1.1.193
   5-Amino-6-(5-phosphoribosylamino)uracil + proton + Nicotinamide adenine dinucleotide phosphate - reduced => 5-Amino-6-(5-phosphoribitylamino)uracil + Nicotinamide adenine dinucleotide phosphate  (cytoplasm)
   Genes: BN1080_RS15735
   MetaNetX MNXR745

10. GTP diphosphokinase (GTPDPK), EC 2.7.6.5
   ATP + GTP => AMP + Guanosine 3-diphosphate 5-triphosphate + proton  (cytoplasm)
   Genes: BN1080_RS09615 or BN1080_RS05790
   MetaNetX MNXR69192

11. 5-Nucleotidase (dTMP) (NTD5_a), EC 3.1.3.35, 3.1.3.5, 3.1.3.89
   Water + NMN => hydrogenphosphate + N-Ribosylnicotinamide  (cytoplasm)
   Genes: BN1080_RS13000 or BN1080_RS04355 or BN1080_RS04445
   MetaNetX MNXR15016